Methylglyoxal Metabolism in Sagittula stellata E 37
Subsystem of EMBL GEMs Sagittula stellata E 37, a genome-scale metabolic model of Sagittula stellata E 37. It holds 5 reactions and 6 genes.
The model file names no subsystems; reactions are grouped by the subsystem or pathway that their identifiers have in BiGG, VMH, KEGG or MetaCyc, so a group may be only a fragment of its pathway.

1. Lacaldehyde reductase (R-propane-1,2-diol forming), EC 1.1.1.77
   H+ + D-Lactaldehyde + NADH ⇌ (R)-Propane-1,2-diol + NAD+  (cytosol)
   Genes: WP_040604968.1

2. Methylglyoxal synthase, EC 4.2.3.3
   Dihydroxyacetone phosphate → Methylglyoxal + Phosphate  (cytosol)
   Genes: WP_005860357.1 or WP_005864044.1 (can also be spontaneous)

3. Aldose reductase (methylglyoxal), EC 1.1.1.-
   H+ + Methylglyoxal + NADPH → Acetol + NADP+  (cytosol)
   Genes: WP_005855272.1

4. Lactoylglutathione lyase, EC 4.4.1.5
   Reduced glutathione + Methylglyoxal → (R)-S-Lactoylglutathione  (cytosol)
   Genes: WP_005860160.1

5. Hydroxyacylglutathione hydrolase, EC 3.1.2.6
   H2O + (R)-S-Lactoylglutathione → Reduced glutathione + H+ + D-Lactate  (cytosol)
   Genes: WP_005863216.1

Genes: WP_005855272.1, WP_005863216.1, WP_040604968.1, WP_005860160.1, WP_005860357.1, WP_005864044.1